DTDP-L-rhamnose biosynthesis in Trueperella pecoris

Class: Carbohydrate biosynthesis. Proteins placed by automatic annotation (unreviewed entries).

Other members. Genes: rfbD (INS88_07880, A0A7M1QTL9)
